MapMan bin: Nutrient uptake > metal homeostasis
Species: Salvia bowleyana
Database: MapMan bin assignment (PLAZA 5.0)
Identifier: 25.4
Parent bin: Nutrient uptake
Child terms with annotated genes: Nutrient uptake > metal homeostasis > reduction-based strategy uptake (8); Nutrient uptake > metal homeostasis > iron (45); Nutrient uptake > metal homeostasis > copper (12)

Nutrient uptake > metal homeostasis > reduction-based strategy uptake (8):
- SalBow5G1937
- SalBow5G4256
- SalBow4G0942
- SalBow1G4065
- SalBow4G1842
- SalBow5G3767
- SalBow4G2050
- SalBow5G2773

Nutrient uptake > metal homeostasis > iron (45):
- SalBow1G0094
- SalBow1G5674
- SalBow1G6293
- SalBow1G8667
- SalBow2G0350
- SalBow2G0447
- SalBow2G1398
- SalBow2G1422
- SalBow2G2117
- SalBow2G3554
- SalBow3G1346
- SalBow3G2213
- SalBow3G2226
- SalBow3G2912
- SalBow3G3302
- SalBow3G3409
- SalBow3G3562
- SalBow3G4121
- SalBow4G0171
- SalBow4G2496
- SalBow5G0017
- SalBow5G0088
- SalBow5G2734
- SalBow5G3566
- SalBow5G4006
- SalBow5G4008
- SalBow5G4687
- SalBow5G5570
- SalBow5G5731
- SalBow6G0156
- SalBow6G0775
- SalBow6G0980
- SalBow6G1225
- SalBow6G1767
- SalBow6G4341
- SalBow6G4659
- SalBow6G6360
- SalBow6G6827
- SalBow7G0285
- SalBow7G1848
- SalBow7G2049
- SalBow7G2709
- SalBow7G4536
- SalBow7G4691
- SalBow7G4727

Nutrient uptake > metal homeostasis > copper (12):
- SalBow2G0150
- SalBow2G1993
- SalBow6G6033
- SalBow2G3405
- SalBow2G1596
- SalBow4G1627
- SalBow6G1767
- SalBow6G6631
- SalBow2G3158
- SalBow4G2084
- SalBow1G6921
- SalBow5G0421
